A KEGG organism pathway
Organism: Streptomyces spectabilis (Prokaryotes > Bacteria > Actinomycetota > Streptomyces)
Genes are placed on KEGG's reference pathway by orthology. The organism may not use every step.

Reactions
L-Glutamate => L-Glutamyl 5-phosphate. ATP + L-Glutamate <=> ADP + L-Glutamyl 5-phosphate (R00239, EC 2.7.2.11). Catalysed by glutamate 5-kinase: CP982_15625.
L-Glutamyl 5-phosphate => L-Glutamate 5-semialdehyde. L-Glutamate 5-semialdehyde + Orthophosphate + NADP+ <=> L-Glutamyl 5-phosphate + NADPH + H+ (R03313, EC 1.2.1.41). Catalysed by glutamate-5-semialdehyde dehydrogenase: CP982_01640, CP982_15615.

The pathway described above: Carbapenem biosynthesis - Streptomyces spectabilis
KEGG pathway sspb00332
Class: Metabolism > Biosynthesis of other secondary metabolites
